# Lipopolysaccharide biosynthesis - Acidihalobacter aeolianus
KEGG pathway aaeo00540
Organism: Acidihalobacter aeolianus (Prokaryotes > Bacteria > other Gammaproteobacteria > Acidihalobacter)
Derived from the reference map by orthology, which does not show that the pathway is active here.
Class: Metabolism > Glycan biosynthesis and metabolism

Lipopolysaccharide (LPS) is the major component of the outer membrane of Gram-negative bacteria consisting of three domains: a hydrophobic anchor called lipid A, a non-repeating core oligosaccharide (OS) and a repetitive glycan polymer called O-antigen or O-polysaccharide (O-PS). The enzymes for the biosynthesis of lipid A are well conserved among Gram-negative bacterial species. The core OS connecting lipid A with O-antigen is divided into inner and outer parts. Five core types, K-12 and R1-R4, are identified in Escherichia coli, with the common inner part composed of Kdo (ketodeoxyoctulosonic acid) and Hep (heptose) residues and the outer part made of various sugar residues. O-antigen is the most variable part used for serotyping of pathogenic Escherichia coli, where about 170 types are known. All three domains are involved in toxicity, pathogenicity, antimicrobial resistance and other activities.

## KDO2-lipid A biosynthesis, Raetz pathway, LpxL-LpxM type (module M00060, partly present)
(1) UDP-N-acetyl-alpha-D-glucosamine => UDP-3-O-(3-hydroxytetradecanoyl)-N-acetylglucosamine. (3R)-3-Hydroxytetradecanoyl-[acyl-carrier protein] + UDP-N-acetyl-alpha-D-glucosamine <=> Acyl-carrier protein + UDP-3-O-(3-hydroxytetradecanoyl)-N-acetylglucosamine (R04567, EC 2.3.1.129). Catalysed by UDP-N-acetylglucosamine acyltransferase: BJI67_06350.
(2) UDP-3-O-(3-hydroxytetradecanoyl)-N-acetylglucosamine => UDP-3-O-(3-hydroxytetradecanoyl)-D-glucosamine. UDP-3-O-(3-hydroxytetradecanoyl)-N-acetylglucosamine + H2O <=> UDP-3-O-(3-hydroxytetradecanoyl)-D-glucosamine + Acetate (R04587, EC 3.5.1.108). Catalysed by UDP-3-O-[3-hydroxymyristoyl] N-acetylglucosamine deacetylase: BJI67_13335.
(3) UDP-3-O-(3-hydroxytetradecanoyl)-D-glucosamine => UDP-2,3-bis(3-hydroxytetradecanoyl)glucosamine. Reaction R04550. No gene is listed for this step.
(4) UDP-2,3-bis(3-hydroxytetradecanoyl)glucosamine => Lipid X. UDP-2,3-bis(3-hydroxytetradecanoyl)glucosamine + H2O <=> UMP + Lipid X (R04549, EC 3.6.1.54). Catalysed by UDP-2,3-diacylglucosamine hydrolase: BJI67_10065.
(5) UDP-2,3-bis(3-hydroxytetradecanoyl)glucosamine + Lipid X => Lipid A disaccharide. UDP-2,3-bis(3-hydroxytetradecanoyl)glucosamine + Lipid X <=> UDP + Lipid A disaccharide (R04606, EC 2.4.1.182). Catalysed by lipid-A-disaccharide synthase: BJI67_06355.
(6) Lipid A disaccharide => 2,3,2'3'-Tetrakis(3-hydroxytetradecanoyl)-D-glucosaminyl-1,6-beta-D-glucosamine 1,4'-bisphosphate. ATP + Lipid A disaccharide <=> ADP + 2,3,2'3'-Tetrakis(3-hydroxytetradecanoyl)-D-glucosaminyl-1,6-beta-D-glucosamine 1,4'-bisphosphate (R04657, EC 2.7.1.130). Catalysed by tetraacyldisaccharide 4'-kinase: BJI67_08185.
(7) 2,3,2'3'-Tetrakis(3-hydroxytetradecanoyl)-D-glucosaminyl-1,6-beta-D-glucosamine 1,4'-bisphosphate => 3-Deoxy-D-manno-octulosonyl-lipid IV(A). 2,3,2'3'-Tetrakis(3-hydroxytetradecanoyl)-D-glucosaminyl-1,6-beta-D-glucosamine 1,4'-bisphosphate + CMP-3-deoxy-D-manno-octulosonate <=> 3-Deoxy-D-manno-octulosonyl-lipid IV(A) + CMP (R04658, EC 2.4.99.12). Catalysed by 3-deoxy-D-manno-octulosonic-acid transferase: BJI67_03090.
(8) 3-Deoxy-D-manno-octulosonyl-lipid IV(A) => KDO2-lipid IVA. 3-Deoxy-D-manno-octulosonyl-lipid IV(A) + CMP-3-deoxy-D-manno-octulosonate <=> KDO2-lipid IVA + CMP (R05074, EC 2.4.99.13). Catalysed by 3-deoxy-D-manno-octulosonic-acid transferase: BJI67_03090.
(9) KDO2-lipid IVA => Lauroyl-KDO2-lipid IV(A). Dodecanoyl-[acyl-carrier protein] + KDO2-lipid IVA <=> Lauroyl-KDO2-lipid IV(A) + Acyl-carrier protein (R05146, EC 2.3.1.241). Catalysed by Kdo2-lipid IVA lauroyltransferase/acyltransferase: BJI67_03075, BJI67_07765, BJI67_14955.
(10) Lauroyl-KDO2-lipid IV(A) => KDO2-lipid A. Reaction R05075. No gene is listed for this step.

## Further reactions
* D-Arabinose 5-phosphate => 3-Deoxy-D-manno-octulosonate 8-phosphate. 3-Deoxy-D-manno-octulosonate 8-phosphate + Orthophosphate <=> Phosphoenolpyruvate + D-Arabinose 5-phosphate + H2O (R03254, EC 2.5.1.55). Catalysed by 2-dehydro-3-deoxyphosphooctonate aldolase (KDO 8-P synthase): BJI67_07275.
* 3-Deoxy-D-manno-octulosonate 8-phosphate => 3-Deoxy-D-manno-octulosonate. 3-Deoxy-D-manno-octulosonate 8-phosphate + H2O <=> 3-Deoxy-D-manno-octulosonate + Orthophosphate (R03350, EC 3.1.3.45). Catalysed by 3-deoxy-D-manno-octulosonate 8-phosphate phosphatase (KDO 8-P phosphatase): BJI67_13540.
* 3-Deoxy-D-manno-octulosonate => CMP-3-deoxy-D-manno-octulosonate. CTP + 3-Deoxy-D-manno-octulosonate <=> Diphosphate + CMP-3-deoxy-D-manno-octulosonate (R03351, EC 2.7.7.38). Catalysed by 3-deoxy-manno-octulosonate cytidylyltransferase (CMP-KDO synthetase): BJI67_08175.
* Sedoheptulose 7-phosphate <=> D-glycero-beta-D-manno-Heptose 7-phosphate (R05645, EC 5.3.1.28). Catalysed by D-sedoheptulose 7-phosphate isomerase: BJI67_13440.
* D-glycero-beta-D-manno-Heptose 7-phosphate => D-glycero-beta-D-manno-Heptose 1,7-bisphosphate. ATP + D-glycero-beta-D-manno-Heptose 7-phosphate <=> ADP + D-glycero-beta-D-manno-Heptose 1,7-bisphosphate (R05646, EC 2.7.1.167). Catalysed by D-beta-D-heptose 7-phosphate kinase / D-beta-D-heptose 1-phosphate adenosyltransferase: BJI67_03080.
* D-glycero-beta-D-manno-Heptose 1,7-bisphosphate => D-glycero-beta-D-manno-Heptose 1-phosphate. D-glycero-beta-D-manno-Heptose 1,7-bisphosphate + H2O <=> D-glycero-beta-D-manno-Heptose 1-phosphate + Orthophosphate (R05647, EC 3.1.3.82). Catalysed by D-glycero-D-manno-heptose 1,7-bisphosphate phosphatase: BJI67_01225.
* D-glycero-beta-D-manno-Heptose 1-phosphate => ADP-D-glycero-beta-D-manno-heptose. ATP + D-glycero-beta-D-manno-Heptose 1-phosphate <=> Diphosphate + ADP-D-glycero-beta-D-manno-heptose (R05644, EC 2.7.7.70). Catalysed by D-beta-D-heptose 7-phosphate kinase / D-beta-D-heptose 1-phosphate adenosyltransferase: BJI67_03080.
* ADP-D-glycero-beta-D-manno-heptose <=> ADP-L-glycero-beta-D-manno-heptose (R05176, EC 5.1.3.20). Catalysed by ADP-L-glycero-D-manno-heptose 6-epimerase: BJI67_03085.
* Sedoheptulose 7-phosphate <=> D-glycero-alpha-D-manno-Heptose 7-phosphate (R09769, EC 5.3.1.28). Catalysed by D-sedoheptulose 7-phosphate isomerase: BJI67_13440.
* D-glycero-alpha-D-manno-Heptose 1,7-bisphosphate => D-glycero-alpha-D-manno-Heptose 1-phosphate. D-glycero-alpha-D-manno-Heptose 1,7-bisphosphate + H2O <=> D-glycero-alpha-D-manno-Heptose 1-phosphate + Orthophosphate (R09771, EC 3.1.3.83). Catalysed by D-glycero-D-manno-heptose 1,7-bisphosphate phosphatase: BJI67_01225.
* Octadecanoyl-[acyl-carrier protein] + H. pylori KDO2-lipid IVA <=> Stearoyl-KDO2-lipid IVA + Acyl-carrier protein (R12193, EC 2.3.1.-). Catalysed by Kdo2-lipid IVA lauroyltransferase/acyltransferase: BJI67_03075, BJI67_07765, BJI67_14955.
* D-Arabinose 5-phosphate <=> D-Ribulose 5-phosphate (R01530, EC 5.3.1.13). Catalysed by arabinose-5-phosphate isomerase: BJI67_13535.
* 3-Deoxy-D-manno-octulosonyl-lipid IV(A) + CMP-3-deoxy-D-manno-octulosonate <=> Di[3-deoxy-D-manno-octulosonyl]-lipid IV(A) + CMP (R06285, EC 2.4.99.13). Catalysed by 3-deoxy-D-manno-octulosonic-acid transferase: BJI67_03090.

## Other genes on the map
* BJI67_03030: lipopolysaccharide heptosyltransferase I [K02841; EC 2.4.99.23]
* BJI67_03025: lipopolysaccharide heptosyltransferase II [K02843; EC 2.4.99.24]
* BJI67_03070: putative lipopolysaccharide heptosyltransferase III [K02849; EC 2.4.99.25]
* BJI67_10250: hypothetical protein [K02844; EC 2.4.1.-]
